1,6-anhydro-N-acetylmuramate degradation in Wohlfahrtiimonas chitiniclastica SH04

Class: Amino-sugar metabolism. Proteins placed by automatic annotation (unreviewed entries).

Member: anhydro-N-acetylmuramic acid kinase (EC 2.7.1.170). Genes: anmK (F387_00185, L8XXL5)
  1,6-anhydro-N-acetyl-beta-muramate + ATP + H2O = N-acetyl-D-muramate 6-phosphate + ADP + H(+) [RHEA:24952]
Member: N-acetylmuramic acid 6-phosphate etherase (EC 4.2.1.126). Genes: murQ (F387_00186, L8Y151)
  N-acetyl-D-muramate 6-phosphate + H2O = N-acetyl-D-glucosamine 6-phosphate + (R)-lactate [RHEA:26410]
